Ligand: Adipoq
Organism: Rattus norvegicus

Receptors in cell-cell communication lists:
1. Adipor1: listed by ConnectomeDB2025; inferred from the human pair; PMID 12802337
2. Adipor2: listed by ConnectomeDB2025; inferred from the human pair; PMID 12802337
3. Cdh13: listed by ConnectomeDB2025; inferred from the human pair; PMID 15210937
4. Lair1 (Leukocyte-associated immunoglobulin-like receptor 1): listed by ConnectomeDB2025; inferred from the human pair; PMID 34403808